A KEGG organism pathway
Organism: Corynebacterium efficiens (Prokaryotes > Bacteria > Actinomycetota > Corynebacterium)
The steps and any description are KEGG's general ones. This genome's genes are matched to them by orthology.

Reaction sequence 1:
Step 1: L-Glutamate => N-Acetyl-L-glutamate. Acetyl-CoA + L-Glutamate <=> CoA + N-Acetyl-L-glutamate (R00259, EC 2.3.1.1). Catalysed by glutamate N-acetyltransferase / amino-acid N-acetyltransferase: argJ (CE1527); N-acetylglutamate synthase: CE2578.
Step 2: N-Acetyl-L-glutamate => N-Acetyl-L-glutamate 5-phosphate. ATP + N-Acetyl-L-glutamate <=> ADP + N-Acetyl-L-glutamate 5-phosphate (R02649, EC 2.7.2.8). Catalysed by acetylglutamate kinase: argB (CE1528).
Step 3: N-Acetyl-L-glutamate 5-phosphate => N-Acetyl-L-glutamate 5-semialdehyde. N-Acetyl-L-glutamate 5-semialdehyde + Orthophosphate + NADP+ <=> N-Acetyl-L-glutamate 5-phosphate + NADPH + H+ (R03443, EC 1.2.1.38). Catalysed by N-acetyl-gamma-glutamyl-phosphate reductase: argC (CE1526).
Step 4: N-Acetyl-L-glutamate 5-semialdehyde => N-Acetylornithine. N-Acetylornithine + 2-Oxoglutarate <=> N-Acetyl-L-glutamate 5-semialdehyde + L-Glutamate (R02283, EC 2.6.1.11). Catalysed by acetylornithine/N-succinyldiaminopimelate aminotransferase: argD (CE1529).
Step 5: N-Acetylornithine <=> L-Ornithine. N-Acetylornithine + L-Glutamate <=> L-Ornithine + N-Acetyl-L-glutamate (R02282, EC 2.3.1.35). Catalysed by glutamate N-acetyltransferase / amino-acid N-acetyltransferase: argJ.

Reaction sequence 2:
Step 1: Carbamoyl phosphate + L-Ornithine => L-Citrulline. Carbamoyl phosphate + L-Ornithine <=> Orthophosphate + L-Citrulline (R01398, EC 2.1.3.3). Catalysed by ornithine carbamoyltransferase: argF (CE1530).
Step 2: L-Citrulline + L-Aspartate => N-(L-Arginino)succinate. ATP + L-Citrulline + L-Aspartate <=> AMP + Diphosphate + N-(L-Arginino)succinate (R01954, EC 6.3.4.5). Catalysed by argininosuccinate synthase: argG (CE1532).
Step 3: N-(L-Arginino)succinate => L-Arginine + Fumarate. N-(L-Arginino)succinate <=> Fumarate + L-Arginine (R01086, EC 4.3.2.1). Catalysed by argininosuccinate lyase: argH (CE1533).

Reaction sequence 3 (genes listed for only part of it):
Step 1: Ammonia => L-Glutamine. ATP + L-Glutamate + Ammonia <=> ADP + Orthophosphate + L-Glutamine (R00253, EC 6.3.1.2). Catalysed by glutamine synthetase: glnA (CE2104), CE2116, glnA2 (CE2127).
Step 2: L-Glutamine => Carbamoyl phosphate. 2 ATP + L-Glutamine + HCO3- + H2O <=> 2 ADP + Orthophosphate + L-Glutamate + Carbamoyl phosphate (R00575, EC 6.3.5.5). Catalysed by carbamoyl-phosphate synthase large subunit: CE1729; carbamoyl-phosphate synthase small subunit: CE1730.
Step 3: Carbamoyl phosphate => L-Citrulline. Reaction R01398 (argF), as in step 1 of reaction sequence 2.
Step 4: L-Citrulline => N-(L-Arginino)succinate. Reaction R01954 (argG), as in step 2 of reaction sequence 2.
Step 5: N-(L-Arginino)succinate => L-Arginine. Reaction R01086 (argH), as in step 3 of reaction sequence 2.
Step 6: L-Arginine => CO2 + Ammonia. Reaction R13308. No gene is listed for this step.

Further reactions:
* L-Glutamate <=> Ammonia. L-Glutamate + NAD+ + H2O <=> 2-Oxoglutarate + Ammonia + NADH + H+ (R00243, EC 1.4.1.3). Catalysed by glutamate dehydrogenase (NAD(P)+): CE1577.
* L-Glutamate <=> Ammonia. L-Glutamate + NADP+ + H2O <=> 2-Oxoglutarate + Ammonia + NADPH + H+ (R00248, EC 1.4.1.3, 1.4.1.4). Catalysed by glutamate dehydrogenase (NAD(P)+): CE1577; glutamate dehydrogenase (NADP+): gdh (CE1982).
* L-Glutamine => Ammonia. L-Glutamine + H2O <=> L-Glutamate + Ammonia (R00256, EC 3.5.1.2, 6.3.5.5). Catalysed by glutaminase: CE2375; carbamoyl-phosphate synthase large subunit: CE1729; carbamoyl-phosphate synthase small subunit: CE1730; phosphoribosylformylglycinamidine synthase subunit PurQ / glutaminase: purQ (CE2481).
* Urea <=> Urea-1-carboxylate. ATP + Urea + HCO3- <=> ADP + Orthophosphate + Urea-1-carboxylate (R00774, EC 6.3.4.6). Catalysed by urea/guanidine carboxylase: CE0713.
* Urea-1-carboxylate => CO2. Urea-1-carboxylate + H2O <=> 2 CO2 + 2 Ammonia (R00005, EC 3.5.1.54). Catalysed by allophanate hydrolase: CE0710.
* Urea => Ammonia + HCO3-. Urea + 2 H2O <=> HCO3- + 2 Ammonia (R13420, EC 3.5.1.5). Catalysed by urease subunit alpha: ureC (CE0995); urease subunit beta: ureB (CE0994); urease subunit gamma: ureA (CE0993).
* 2-Oxoglutarate => L-Glutamate. L-Alanine + 2-Oxoglutarate <=> Pyruvate + L-Glutamate (R00258, EC 2.6.1.2). Catalysed by alanine-synthesizing transaminase: CE2661.

Name of this pathway: Arginine biosynthesis - Corynebacterium efficiens
KEGG pathway cef00220
Class: Metabolism > Amino acid metabolism

Modules complete in this genome:
* Ornithine biosynthesis, glutamate => ornithine (M00028)
* Arginine biosynthesis, ornithine => arginine (M00844)
